Organism: Pisum sativum
Source: MapMan bin assignment (PLAZA 5.0)

Genes assigned to this bin (1):
- Psat1g066840

MapMan bin: Photosynthesis > photophosphorylation > cytochrome b6/f complex > assembly > assembly factor (HCF222)
Identifier: 1.1.2.9.4
Parent bin: Photosynthesis > photophosphorylation > cytochrome b6/f complex > assembly
